A KEGG organism pathway
Organism: Lonsdalea britannica (Prokaryotes > Bacteria > Enterobacteria > Lonsdalea)
Genes are placed on KEGG's reference pathway by orthology. The organism may not use every step.

[Reaction sequence 1]
1) D-Glucose 1-phosphate => dTDP-glucose. dTTP + D-Glucose 1-phosphate <=> Diphosphate + dTDP-glucose (R02328, EC 2.7.7.24). Catalysed by glucose-1-phosphate thymidylyltransferase: rfbA (CKQ53_08275).
2) dTDP-glucose => dTDP-4-oxo-6-deoxy-D-glucose. dTDP-glucose <=> dTDP-4-oxo-6-deoxy-D-glucose + H2O (R06513, EC 4.2.1.46). Catalysed by dTDP-glucose 4,6-dehydratase: rfbB (CKQ53_08270).
3) dTDP-4-oxo-6-deoxy-D-glucose <=> dTDP-4-dehydro-beta-L-rhamnose (R06514, EC 5.1.3.13). Catalysed by dTDP-4-dehydrorhamnose 3,5-epimerase: rfbC (CKQ53_08285).
4) dTDP-4-dehydro-beta-L-rhamnose => dTDP-L-rhamnose. dTDP-L-rhamnose + NADP+ <=> dTDP-4-dehydro-beta-L-rhamnose + NADPH + H+ (R02777, EC 1.1.1.133). Catalysed by dTDP-4-dehydrorhamnose reductase: rfbD (CKQ53_08280).

[Further reactions]
  D-Glucose 1-phosphate <=> D-Glucose 6-phosphate (R08639, EC 5.4.2.2). Catalysed by phosphoglucomutase: CKQ53_10475.
  1D-myo-Inositol 3-phosphate => myo-Inositol. 1D-myo-Inositol 3-phosphate + H2O <=> myo-Inositol + Orthophosphate (R01187, EC 3.1.3.25). Catalysed by myo-inositol-1(or 4)-monophosphatase: CKQ53_17775.
  D-Glucose => D-Glucose 6-phosphate. ATP + D-Glucose <=> ADP + D-Glucose 6-phosphate (R00299, EC 2.7.1.2). Catalysed by glucokinase: CKQ53_05455.

The pathway described above: Streptomycin biosynthesis - Lonsdalea britannica
KEGG pathway lbq00521
Class: Metabolism > Biosynthesis of other secondary metabolites

[Modules complete in this genome]
  dTDP-L-Rha biosynthesis, Glc-1P => dTDP-L-Rha (M00793)
